Fatty acid biosynthesis - Thermus parvatiensis
KEGG pathway tpar00061
Organism: Thermus parvatiensis (Prokaryotes > Bacteria > Deinococcota > Thermus)
Projected from a reference pathway through KEGG orthologs, so not all of it need apply to this organism.
Class: Metabolism > Lipid metabolism

## Reactions
* Acetoacetyl-[acp] <=> (3R)-3-Hydroxybutanoyl-[acyl-carrier protein]. (3R)-3-Hydroxybutanoyl-[acyl-carrier protein] + NADP+ <=> Acetoacetyl-[acp] + NADPH + H+ (R04533, EC 1.1.1.100). Catalysed by 3-oxoacyl-[acyl-carrier protein] reductase: AV541_06970, AV541_08625, AV541_08410.
* (3R)-3-Hydroxybutanoyl-[acyl-carrier protein] <=> But-2-enoyl-[acyl-carrier protein]. (3R)-3-Hydroxybutanoyl-[acyl-carrier protein] <=> But-2-enoyl-[acyl-carrier protein] + H2O (R04428, EC 4.2.1.59). Catalysed by 3-hydroxyacyl-[acyl-carrier-protein] dehydratase: AV541_01645.
* 3-Oxohexanoyl-[acp] <=> (3R)-3-Hydroxyhexanoyl-[acyl-carrier protein]. (3R)-3-Hydroxyhexanoyl-[acyl-carrier protein] + NADP+ <=> 3-Oxohexanoyl-[acp] + NADPH + H+ (R04953, EC 1.1.1.100). Catalysed by 3-oxoacyl-[acyl-carrier protein] reductase: AV541_06970, AV541_08625, AV541_08410.
* (3R)-3-Hydroxyhexanoyl-[acyl-carrier protein] <=> trans-Hex-2-enoyl-[acp]. (3R)-3-Hydroxyhexanoyl-[acyl-carrier protein] <=> trans-Hex-2-enoyl-[acp] + H2O (R04954, EC 4.2.1.59). Catalysed by 3-hydroxyacyl-[acyl-carrier-protein] dehydratase: AV541_01645.
* 3-Oxooctanoyl-[acp] <=> (3R)-3-Hydroxyoctanoyl-[acyl-carrier protein]. (3R)-3-Hydroxyoctanoyl-[acyl-carrier protein] + NADP+ <=> 3-Oxooctanoyl-[acp] + NADPH + H+ (R04536, EC 1.1.1.100). Catalysed by 3-oxoacyl-[acyl-carrier protein] reductase: AV541_06970, AV541_08625, AV541_08410.
* (3R)-3-Hydroxyoctanoyl-[acyl-carrier protein] <=> trans-Oct-2-enoyl-[acp]. (3R)-3-Hydroxyoctanoyl-[acyl-carrier protein] <=> trans-Oct-2-enoyl-[acp] + H2O (R04537, EC 4.2.1.59). Catalysed by 3-hydroxyacyl-[acyl-carrier-protein] dehydratase: AV541_01645.
* 3-Oxodecanoyl-[acp] <=> (3R)-3-Hydroxydecanoyl-[acyl-carrier protein]. (3R)-3-Hydroxydecanoyl-[acyl-carrier protein] + NADP+ <=> 3-Oxodecanoyl-[acp] + NADPH (R04534, EC 1.1.1.100). Catalysed by 3-oxoacyl-[acyl-carrier protein] reductase: AV541_06970, AV541_08625, AV541_08410.
* (3R)-3-Hydroxydecanoyl-[acyl-carrier protein] <=> trans-Dec-2-enoyl-[acp]. (3R)-3-Hydroxydecanoyl-[acyl-carrier protein] <=> trans-Dec-2-enoyl-[acp] + H2O (R04535, EC 4.2.1.59). Catalysed by 3-hydroxyacyl-[acyl-carrier-protein] dehydratase: AV541_01645.
* 3-Oxododecanoyl-[acp] <=> (3R)-3-Hydroxydodecanoyl-[acyl-carrier protein]. (3R)-3-Hydroxydodecanoyl-[acyl-carrier protein] + NADP+ <=> 3-Oxododecanoyl-[acp] + NADPH + H+ (R04964, EC 1.1.1.100). Catalysed by 3-oxoacyl-[acyl-carrier protein] reductase: AV541_06970, AV541_08625, AV541_08410.
* (3R)-3-Hydroxydodecanoyl-[acyl-carrier protein] <=> trans-Dodec-2-enoyl-[acp]. (3R)-3-Hydroxydodecanoyl-[acyl-carrier protein] <=> trans-Dodec-2-enoyl-[acp] + H2O (R04965, EC 4.2.1.59). Catalysed by 3-hydroxyacyl-[acyl-carrier-protein] dehydratase: AV541_01645.
* 3-Oxotetradecanoyl-[acp] <=> (3R)-3-Hydroxytetradecanoyl-[acyl-carrier protein]. (3R)-3-Hydroxytetradecanoyl-[acyl-carrier protein] + NADP+ <=> 3-Oxotetradecanoyl-[acp] + NADPH + H+ (R04566, EC 1.1.1.100). Catalysed by 3-oxoacyl-[acyl-carrier protein] reductase: AV541_06970, AV541_08625, AV541_08410.
* (3R)-3-Hydroxytetradecanoyl-[acyl-carrier protein] <=> trans-Tetradec-2-enoyl-[acp]. (3R)-3-Hydroxytetradecanoyl-[acyl-carrier protein] <=> trans-Tetradec-2-enoyl-[acp] + H2O (R04568, EC 4.2.1.59). Catalysed by 3-hydroxyacyl-[acyl-carrier-protein] dehydratase: AV541_01645.
* 3-Oxohexadecanoyl-[acp] <=> (3R)-3-Hydroxypalmitoyl-[acyl-carrier protein]. (3R)-3-Hydroxypalmitoyl-[acyl-carrier protein] + NADP+ <=> 3-Oxohexadecanoyl-[acp] + NADPH + H+ (R04543, EC 1.1.1.100). Catalysed by 3-oxoacyl-[acyl-carrier protein] reductase: AV541_06970, AV541_08625, AV541_08410.
* (3R)-3-Hydroxypalmitoyl-[acyl-carrier protein] <=> trans-Hexadec-2-enoyl-[acp]. (3R)-3-Hydroxypalmitoyl-[acyl-carrier protein] <=> trans-Hexadec-2-enoyl-[acp] + H2O (R04544, EC 4.2.1.59). Catalysed by 3-hydroxyacyl-[acyl-carrier-protein] dehydratase: AV541_01645.
* Acetyl-CoA <=> Malonyl-CoA. ATP + Acetyl-CoA + HCO3- <=> ADP + Orthophosphate + Malonyl-CoA (R00742, EC 6.4.1.2). Catalysed by acetyl-CoA carboxylase, biotin carboxylase subunit: AV541_05150; acetyl-CoA carboxylase carboxyl transferase subunit alpha: AV541_01915; acetyl-CoA carboxylase carboxyl transferase subunit beta: AV541_01910.
* Acetyl-CoA + Malonyl-[acyl-carrier protein] => Acetoacetyl-[acp]. Acetyl-CoA + Malonyl-[acyl-carrier protein] <=> Acetoacetyl-[acp] + CoA + CO2 (R10707, EC 2.3.1.180). Catalysed by 3-oxoacyl-[acyl-carrier-protein] synthase III: AV541_07230, AV541_08615.
* Hexadecanoic acid => Palmitoyl-CoA. ATP + Hexadecanoic acid + CoA <=> AMP + Palmitoyl-CoA + Diphosphate (R01280, EC 6.2.1.3). Catalysed by long-chain-fatty-acid---CoA ligase: AV541_03640.
* 3-Oxoacyl-[acyl-carrier protein] <=> (3R)-3-Hydroxyacyl-[acyl-carrier protein]. (3R)-3-Hydroxyacyl-[acyl-carrier protein] + NADP+ <=> 3-Oxoacyl-[acyl-carrier protein] + NADPH + H+ (R02767, EC 1.1.1.100). Catalysed by 3-oxoacyl-[acyl-carrier protein] reductase: AV541_06970, AV541_08625, AV541_08410.
* (3R)-3-Hydroxyacyl-[acyl-carrier protein] <=> trans-2,3-Dehydroacyl-[acyl-carrier protein]. (3R)-3-Hydroxyacyl-[acyl-carrier protein] <=> trans-2,3-Dehydroacyl-[acyl-carrier protein] + H2O (R10208, EC 4.2.1.59). Catalysed by 3-hydroxyacyl-[acyl-carrier-protein] dehydratase: AV541_01645.
* 3-Oxostearoyl-[acp] <=> (3R)-3-Hydroxyoctadecanoyl-[acyl-carrier protein]. 3-Oxostearoyl-[acp] + NADPH + H+ <=> (3R)-3-Hydroxyoctadecanoyl-[acyl-carrier protein] + NADP+ (R07763, EC 1.1.1.100). Catalysed by 3-oxoacyl-[acyl-carrier protein] reductase: AV541_06970, AV541_08625, AV541_08410.
* (3R)-3-Hydroxyoctadecanoyl-[acyl-carrier protein] <=> (2E)-Octadecenoyl-[acp]. (3R)-3-Hydroxyoctadecanoyl-[acyl-carrier protein] <=> (2E)-Octadecenoyl-[acp] + H2O (R07764, EC 2.3.1.-, 4.2.1.-). Catalysed by 3-hydroxyacyl-[acyl-carrier-protein] dehydratase: AV541_01645.
* Long-chain fatty acid => Long-chain acyl-CoA. ATP + Long-chain fatty acid + CoA <=> AMP + Diphosphate + Long-chain acyl-CoA (R00390, EC 6.2.1.3). Catalysed by long-chain-fatty-acid---CoA ligase: AV541_03640.

## Other genes on the map
* AV541_08630: acyl carrier protein [K02078]

## Compounds on the reference map, across all species
Acetyl-CoA; Malonyl-CoA; Palmitoyl-CoA; Acyl-[acyl-carrier protein]; Acyl-carrier protein; Hexadecanoic acid; Malonate; Long-chain fatty acid; 3-Oxoacyl-[acyl-carrier protein]; trans-2,3-Dehydroacyl-[acyl-carrier protein]; (9Z)-Octadecenoic acid; Oleoyl-[acyl-carrier protein]; Malonyl-[acyl-carrier protein]; (3R)-3-Hydroxyacyl-[acyl-carrier protein]; Octadecanoic acid; Decanoic acid; Dodecanoic acid; Long-chain acyl-CoA; Acetyl-[acyl-carrier protein]; Octadecanoyl-[acyl-carrier protein]; cis-Dec-3-enoyl-[acp]; But-2-enoyl-[acyl-carrier protein]; (3R)-3-Hydroxybutanoyl-[acyl-carrier protein]; (3R)-3-Hydroxydecanoyl-[acyl-carrier protein]; (3R)-3-Hydroxyoctanoyl-[acyl-carrier protein]; (3R)-3-Hydroxypalmitoyl-[acyl-carrier protein]; (3R)-3-Hydroxytetradecanoyl-[acyl-carrier protein]; Dodecanoyl-[acyl-carrier protein]; Acetoacetyl-[acp]; Butyryl-[acp]; 3-Oxohexanoyl-[acp]; (3R)-3-Hydroxyhexanoyl-[acyl-carrier protein]; trans-Hex-2-enoyl-[acp]; Hexanoyl-[acp]; 3-Oxooctanoyl-[acp]; trans-Oct-2-enoyl-[acp]; Octanoyl-[acp]; 3-Oxodecanoyl-[acp]; trans-Dec-2-enoyl-[acp]; Decanoyl-[acp]; 3-Oxododecanoyl-[acp]; (3R)-3-Hydroxydodecanoyl-[acyl-carrier protein]; trans-Dodec-2-enoyl-[acp]; 3-Oxotetradecanoyl-[acp]; trans-Tetradec-2-enoyl-[acp]; Tetradecanoyl-[acp]; 3-Oxohexadecanoyl-[acp]; trans-Hexadec-2-enoyl-[acp]; Hexadecanoyl-[acp]; Octanoic acid; Tetradecanoic acid; (9Z)-Hexadecenoic acid; 3-Oxostearoyl-[acp]; (3R)-3-Hydroxyoctadecanoyl-[acyl-carrier protein]; (2E)-Octadecenoyl-[acp]; Hexadecenoyl-[acyl-carrier protein]; Long-chain acyl-[acyl-carrier protein]; n-7 Unsaturated acyl-[acyl-carrier protein]

## Modules complete in this genome
* beta-Oxidation, acyl-CoA synthesis (M00086)

## Related pathways
* Citrate cycle (TCA cycle); Fatty acid degradation; beta-Alanine metabolism; Glycerolipid metabolism; Glycerophospholipid metabolism; Pyruvate metabolism; Lipoic acid metabolism
